Subunit: USO1
Organism: Homo sapiens

Predicted complexes listed under this subunit:
USO1, SETD9 [hu.MAP3]
USO1, SLCO1B1 [hu.MAP2]
USO1, GOLGA2, TNK1 [hu.MAP]
USO1, BLZF1, SLCO1B1 [hu.MAP2]
USO1, SLC30A6, SETD9, SLC30A5, BLZF1, SLCO1B1 [hu.MAP2]
SEC16A, USO1, SACK1B, SLC30A6, PKP2, BLZF1, BTBD3 [hu.MAP]
USO1, SACK1B, SLC30A6, SETD9, SLC30A5, BLZF1, SLCO1B1 [hu.MAP2]